# Glutathione metabolism - Homoserinimonas hongtaonis
KEGG pathway salc00480
Organism: Homoserinimonas hongtaonis (Prokaryotes > Bacteria > Actinomycetota > Homoserinimonas)
Derived from the reference map by orthology, which does not show that the pathway is active here.
Class: Metabolism > Metabolism of other amino acids

## Reactions
L-Glutamate => gamma-L-Glutamyl-L-cysteine. ATP + L-Glutamate + L-Cysteine <=> ADP + Orthophosphate + gamma-L-Glutamyl-L-cysteine (R00894, EC 6.3.2.2). Catalysed by glutamate---cysteine ligase / carboxylate-amine ligase: C2138_00325.
Glutathione => Glutathione disulfide. Hydrogen peroxide + 2 Glutathione <=> Glutathione disulfide + 2 H2O (R00274, EC 1.11.1.9). Catalysed by glutathione peroxidase: C2138_02110.
Cys-Gly => Glycine + L-Cysteine. Cys-Gly + H2O <=> L-Cysteine + Glycine (R00899, EC 3.4.11.1, 3.4.11.2). Catalysed by leucyl aminopeptidase: C2138_07105; aminopeptidase N: pepN (C2138_08070).
R-S-Cysteinylglycine => S-Substituted L-cysteine + Glycine. R-S-Cysteinylglycine + H2O <=> S-Substituted L-cysteine + Glycine (R04951, EC 3.4.11.1, 3.4.11.2). Catalysed by leucyl aminopeptidase: C2138_07105; aminopeptidase N: pepN.
NADP+ => NADPH. Isocitrate + NADP+ <=> 2-Oxoglutarate + CO2 + NADPH + H+ (R00267, EC 1.1.1.42). Catalysed by isocitrate dehydrogenase: C2138_01345.
NADP+ => NADPH. 6-Phospho-D-gluconate + NADP+ <=> D-Ribulose 5-phosphate + CO2 + NADPH + H+ (R01528, EC 1.1.1.44). Catalysed by 6-phosphogluconate dehydrogenase: C2138_09885.
NADP+ => NADPH. beta-D-Glucose 6-phosphate + NADP+ <=> D-Glucono-1,5-lactone 6-phosphate + NADPH + H+ (R02736, EC 1.1.1.363, 1.1.1.49). Catalysed by glucose-6-phosphate 1-dehydrogenase: C2138_06465.
